Organism: Sula dactylatra. Proteins placed by automatic annotation (unreviewed entries).

Sub-pathway: N-formimidoyl-L-glutamate from L-histidine
Step 3 of 3: imidazolonepropionase (EC 3.5.2.7). Genes: Amdhd1 (SULDAC_R02209, A0A851AZQ1)
  4-imidazolone-5-propanoate + H2O = N-formimidoyl-L-glutamate [RHEA:23660]

Not placed at a step:
Other members. Genes: Ftcd (SULDAC_R04655, A0A851AIF2)

Pathway: L-histidine degradation into L-glutamate (amino-acid degradation) in Sula dactylatra.
